FOXJ1: predicted functional interactions
Reactome functional interaction network. Organism: Homo sapiens.

- FOXJ1 has a predicted functional interaction (classifier score) with RFX2 (0.93), RFX3 (0.89).